Organism: Chondrus crispus
Source: MapMan bin assignment (Mercator4 X4, Ensembl Plants 39)

Genes assigned to this bin (1):
- petN (cytochrome b6-f complex subunit VIII)

MapMan bin: Photosynthesis > photophosphorylation > cytochrome b6/f complex > component PetN
Identifier: 1.1.2.8
Parent bin: Photosynthesis > photophosphorylation > cytochrome b6/f complex
